AGORA2 Parabacteroides distasonis ERR2230146: Unassigned
Organism: Parabacteroides distasonis ERR2230146
4 reactions and 6 genes.
Reactions are grouped by the subsystem they have in other AGORA2 strains.

- proton + Oxaloacetate => Carbon dioxide + Pyruvate in the cytoplasm. Oxaloacetate Decarboxylase (EC 1.1.1.38, 1.1.1.40, 4.1.1.-, 4.1.1.3), encoded by ERR2230146.contigs.RAST.CDS.4683 or ERR2230146.contigs.RAST.CDS.4314 or ERR2230146.contigs.RAST.CDS.4682 or ERR2230146.contigs.RAST.CDS.4681.
- ATP + D-glycerate => 3-Phospho-D-glycerate + ADP + proton in the cytoplasm. ATP:(R)-Glycerate 3-Phosphotransferase Ec:2.7.1.31, encoded by ERR2230146.contigs.RAST.CDS.1588.
- Isocitrate + Nicotinamide adenine dinucleotide phosphate <=> oxalatosuccinate(3-) + proton + Nicotinamide adenine dinucleotide phosphate - reduced in the cytoplasm. Isocitrate:NADP+ Oxidoreductase (Decarboxylating) Ec:1.1.1.42, encoded by ERR2230146.contigs.RAST.CDS.1472.
- oxalatosuccinate(3-) + proton => 2-Oxoglutarate + Carbon dioxide in the cytoplasm. Oxalosuccinate:NADP+ Oxidoreductase (Decarboxylating) Ec:1.1.1.42, encoded by ERR2230146.contigs.RAST.CDS.1472.